One subsystem of AGORA2 Alcaligenes faecalis ZD02, a genome-scale metabolic model of Alcaligenes faecalis ZD02, version 2.01: 3 reactions and 2 genes.

1. Myo-Inositol 1-Phosphatase, EC 3.1.3.25
   H2O + 1D-myo-inositol 1-phosphate(2-) → myo-inositol + phosphate  (cytosol)
   Genes: Alcaligenes_faecalis_ZD02__.RAST.CDS.1336 or Alcaligenes_faecalis_ZD02__.RAST.CDS.1174
   Rhea 27673; KEGG R01185; MetaNetX MNXR101570

2. Myo-Inositol 3-Phosphatase, EC 3.1.3.25
   H2O + 1D-myo-inositol 3-phosphate(2-) → myo-inositol + phosphate  (cytosol)
   Genes: Alcaligenes_faecalis_ZD02__.RAST.CDS.1336 or Alcaligenes_faecalis_ZD02__.RAST.CDS.1174
   Rhea 30742; KEGG R01187; MetaNetX MNXR101574

3. Myo-Inositol 4-Phosphatase, EC 3.1.3.25
   H2O + 1D-myo-inositol 4-phosphate(2-) → myo-inositol + phosphate  (cytosol)
   Genes: Alcaligenes_faecalis_ZD02__.RAST.CDS.1174 or Alcaligenes_faecalis_ZD02__.RAST.CDS.1336
   Rhea 30738; KEGG R01186; MetaNetX MNXR101579

Genes: Alcaligenes_faecalis_ZD02__.RAST.CDS.1336, Alcaligenes_faecalis_ZD02__.RAST.CDS.1174

Subsystem: Inositol phosphate metabolism